Styrene degradation - Serratia quinivorans
KEGG pathway squ00643
Organism: Serratia quinivorans (Prokaryotes > Bacteria > Enterobacteria > Serratia)
Projected from a reference pathway through KEGG orthologs, so not all of it need apply to this organism.
Only part of this genome's gene assignments is listed here.
Class: Metabolism > Xenobiotics biodegradation and metabolism

## Reactions
* 4-Fumarylacetoacetate => Fumarate + Acetoacetate. Acetoacetate + Fumarate <=> 4-Fumarylacetoacetate + H2O (R01364, EC 3.7.1.2). Catalysed by fumarylacetoacetate (FAA) hydrolase: E4343_04675.
* Acrylamide => Acrylic acid. Acrylic acid + Ammonia <=> Acrylamide + H2O (R05551, EC 3.5.1.4). Catalysed by amidase: E4343_17200.
* Phenylacetaldehyde => Phenylacetic acid. Phenylacetaldehyde + NAD+ + H2O <=> Phenylacetic acid + NADH + H+ (R02536, EC 1.2.1.39). Catalysed by phenylacetaldehyde dehydrogenase: E4343_11535.
* 2-Phenylacetamide => Phenylacetic acid. 2-Phenylacetamide + H2O <=> Phenylacetic acid + Ammonia (R02540, EC 3.5.1.4). Catalysed by amidase: E4343_17200.
